Protein lipoylation via endogenous pathway in Porphyromonas gingivicanis

Class: Protein modification. Proteins placed by automatic annotation (unreviewed entries).

Sub-pathway: protein N(6)-(lipoyl)lysine from octanoyl-[acyl-carrier-protein]
Step 1 of 2: lipoyl(octanoyl) transferase (EC 2.3.1.181). Genes: lipB (HQ36_06920, A0A0A2G5E9)
  octanoyl-[ACP] + L-lysyl-[protein] = N(6)-octanoyl-L-lysyl-[protein] + holo-[ACP] + H(+) [RHEA:17665]
Step 2 of 2: lipoyl synthase (EC 2.8.1.8). Genes: lipA (HQ36_02935, A0A0A2G3R9)
  [[Fe-S] cluster scaffold protein carrying a second [4Fe-4S](2+) cluster] + N(6)-octanoyl-L-lysyl-[protein] + 2 oxidized [2Fe-2S]-[ferredoxin] + 2 S-adenosyl-L-methionine + 4 H(+) = [[Fe-S] cluster scaffold protein] + N(6)-[(R)-dihydrolipoyl]-L-lysyl-[protein] + 4 Fe(3+) + 2 hydrogen sulfide + 2 5'-deoxyadenosine + 2 L-methionine + 2 reduced [2Fe-2S]-[ferredoxin] [RHEA:16585]
